Tyrosine, Tryptophan, and Phenylalanine Metabolism in Virgibacillus subterraneus CGMCC 1 7734
Subsystem of EMBL GEMs Virgibacillus subterraneus CGMCC 1 7734, a genome-scale metabolic model of Virgibacillus subterraneus CGMCC 1 7734. It holds 19 reactions and 20 genes.
The model file names no subsystems; reactions are grouped by the subsystem or pathway that their identifiers have in BiGG, VMH, KEGG or MetaCyc, so a group may be only a fragment of its pathway.

reaction | equation | compartment | EC | gene rule | PMID
3-deoxy-D-arabino-heptulosonate 7-phosphate synthetase | D-Erythrose 4-phosphate + H2O + Phosphoenolpyruvate -> 2-Dehydro-3-deoxy-D-arabino-heptonate 7-phosphate + Phosphate | cytosol | 2.5.1.54 | WP_092503495.1 | -
3-dehydroquinate synthase | 2-Dehydro-3-deoxy-D-arabino-heptonate 7-phosphate -> 3-Dehydroquinate + Phosphate | cytosol | 4.2.3.4 | WP_092504068.1 | -
3-dehydroquinate dehydratase, irreversible | 3-Dehydroquinate -> 3-Dehydroshikimate + H2O | cytosol | 4.2.1.10 | WP_092503819.1 | -
Shikimate dehydrogenase | 3-Dehydroshikimate + H+ + NADPH <-> NADP+ + Shikimate | cytosol | 1.1.1.282 | WP_092503713.1 | -
Shikimate kinase | ATP + Shikimate -> ADP + H+ + Shikimate 5-phosphate | cytosol | 2.7.1.71 | WP_092492580.1 | -
3-phosphoshikimate 1-carboxyvinyltransferase | Phosphoenolpyruvate + Shikimate 5-phosphate <-> 5-O-(1-Carboxyvinyl)-3-phosphoshikimate + Phosphate | cytosol | 2.5.1.19 | WP_092504211.1 | -
Chorismate synthase | 5-O-(1-Carboxyvinyl)-3-phosphoshikimate -> Chorismate + Phosphate | cytosol | 4.2.3.5 | WP_092504066.1 | -
Anthranilate synthase | Chorismate + L-Glutamine -> Anthranilate + L-Glutamate + H+ + Pyruvate | cytosol | 4.1.3.27 | WP_092505483.1 or WP_092506226.1 or (WP_092494108.1 and WP_092505485.1) | -
Anthranilate phosphoribosyltransferase | Anthranilate + 5-Phospho-alpha-D-ribose 1-diphosphate -> Diphosphate + N-(5-Phospho-D-ribosyl)anthranilate | cytosol | 2.4.2.18 | WP_092505483.1 | -
Phosphoribosylanthranilate isomerase (irreversible) | N-(5-Phospho-D-ribosyl)anthranilate -> 1-(2-Carboxyphenylamino)-1-deoxy-D-ribulose 5-phosphate | cytosol | 5.3.1.24 | - | -
Indole-3-glycerol-phosphate synthase | 1-(2-Carboxyphenylamino)-1-deoxy-D-ribulose 5-phosphate + H+ -> C'-(3-Indolyl)-glycerol 3-phosphate + CO2 + H2O | cytosol | 4.1.1.48 | - | -
Tryptophan synthase (indoleglycerol phosphate) | C'-(3-Indolyl)-glycerol 3-phosphate + L-Serine -> Glyceraldehyde 3-phosphate + H2O + L-Tryptophan | cytosol | 4.2.1.20 | (WP_092494106.1 and WP_092494247.1) or (WP_092494247.1 and WP_092502564.1) | -
Tryptophan synthase (indoleglycerol phosphate) | C'-(3-Indolyl)-glycerol 3-phosphate -> Glyceraldehyde 3-phosphate + Indole | cytosol | 4.2.1.20 | WP_092494106.1 or WP_092502564.1 | -
Tryptophan synthase (indole) | Indole + L-Serine -> H2O + L-Tryptophan | cytosol | 4.2.1.20 | WP_092494247.1 | -
Phenylalanine transaminase | 2-Oxoglutarate + L-Phenylalanine <-> L-Glutamate + Phenylpyruvate | cytosol | 2.6.1.9 | WP_092494148.1 or WP_092501842.1 or WP_092504070.1 or WP_092505868.1 | -
Tyrosine transaminase | 2-Oxoglutarate + L-Tyrosine <-> 3-(4-Hydroxyphenyl)pyruvate + L-Glutamate | cytosol | 2.6.1.1, 2.6.1.5, 2.6.1.57 | WP_092494148.1 or WP_092504070.1 or WP_092505868.1 | -
Chorismate mutase | Chorismate -> Prephenate | cytosol | 5.4.99.5 | WP_092503495.1 | -
Prephenate dehydrogenase | NAD+ + Prephenate -> 3-(4-Hydroxyphenyl)pyruvate + CO2 + NADH | cytosol | 1.3.1.12 | WP_092504072.1 | -
Prephenate dehydratase | H+ + Prephenate -> CO2 + H2O + Phenylpyruvate | cytosol | 4.2.1.91 | WP_092492441.1 | -

Genes: WP_092505483.1, WP_092506226.1, WP_092494108.1, WP_092505485.1, WP_092503495.1, WP_092504066.1, WP_092504068.1, WP_092503819.1, WP_092494148.1, WP_092501842.1, WP_092504070.1, WP_092505868.1, WP_092504072.1, WP_092492441.1, WP_092504211.1, WP_092503713.1, WP_092492580.1, WP_092494106.1, WP_092494247.1, WP_092502564.1